Organism: Rattus norvegicus (translated from human by orthology)

Regulation collected from pathway and interaction resources:
1. E2f4 regulates transcription of [this gene product] [HTRIdb; PMID 17531812]
2. Binding partners, no direction known: Atxn1 [HPRD, HuRI, IntAct, SPIKE; PMID 16713569, 32296183, 32814053]

Target: Zfp488
Identifier: D4AAF0